A KEGG organism pathway
Organism: Streptomyces spongiicola (Prokaryotes > Bacteria > Actinomycetota > Streptomyces)
The steps and any description are KEGG's general ones. This genome's genes are matched to them by orthology.

[Genes]
  DDQ41_09345: heat-shock protein Hsp20 [K13993]
  DDQ41_26690: molecular chaperone HtpG [K04079]

[Compounds on the reference map, across all species]
Calcium cation; (Glc)3 (GlcNAc)2 (Man)9 (Asn)1; (Glc)1 (GlcNAc)2 (Man)9 (Asn)1; (GlcNAc)2 (Man)9 (Asn)1; (GlcNAc)2 (Man)5 (Asn)1; (GlcNAc)2 (Man)8 (Asn)1

Name of this pathway: Protein processing in endoplasmic reticulum - Streptomyces spongiicola
KEGG pathway sspo04141
Class: Genetic Information Processing > Folding, sorting and degradation

The endoplasmic reticulum (ER) is a subcellular organelle where proteins are folded with the help of lumenal chaperones. Newly synthesized peptides enter the ER via the sec61 pore and are glycosylated. Correctly folded proteins are packaged into transport vesicles that shuttle them to the Golgi complex. Misfolded proteins are retained within the ER lumen in complex with molecular chaperones. Proteins that are terminally misfolded bind to BiP and are directed toward degradation through the proteasome in a process called ER-associated degradation (ERAD). Accumulation of misfolded proteins in the ER causes ER stress and activates a signaling pathway called the unfolded protein response (UPR). In certain severe situations, however, the protective mechanisms activated by the UPR are not sufficient to restore normal ER function and cells die by apoptosis.

[Related pathways]
  Proteasome; Protein export
